Path2Models BMID000000140817: Folate biosynthesis
Organism: Pseudomonas brassicacearum (strain NFM421)
27 reactions and 23 genes.
The model assigns no subsystems; reactions are grouped by the KEGG pathway of their KEGG reaction, so a group may be only a fragment of its pathway. Arrows are two-way because the pipeline did not curate directions.

reaction | equation | compartment | EC | gene rule | PMID
dihydrofolate:NAD+ oxidoreductase | H(+) + NADH(2-) + folate ⇌ dihydrofolate(2-) + NAD(+) | intracellular | 1.5.1.3 | PSEBR_a5358 | -
5,6,7,8-tetrahydrofolate:NAD+ oxidoreductase | H(+) + NADH(2-) + dihydrofolate(2-) ⇌ (6S)-5,6,7,8-tetrahydrofolate + NAD(+) | intracellular | 1.5.1.3 | PSEBR_a4711 or PSEBR_a5358 | -
5,6,7,8-tetrahydrofolate:NAD+ oxidoreductase | 2 H(+) + 2 NADH(2-) + folate ⇌ (6S)-5,6,7,8-tetrahydrofolate + 2 NAD(+) | intracellular | 1.5.1.3 | PSEBR_a5358 | -
5,6,7,8-tetrahydrofolate:NADP+ oxidoreductase | H(+) + dihydrofolate(2-) + NADPH ⇌ NADP(+) + (6S)-5,6,7,8-tetrahydrofolate | intracellular | 1.5.1.3 | PSEBR_a4711 or PSEBR_a5358 | -
dihydrofolate:NADP+ oxidoreductase | H(+) + NADPH + folate ⇌ dihydrofolate(2-) + NADP(+) | intracellular | 1.5.1.3 | PSEBR_a5358 | -
7,8-dihydropteroate:L-glutamate ligase (ADP-forming) | H(+) + dihydrofolate(2-) + ADP + phosphate ⇌ ATP + L-glutamate + 7,8-dihydropteroate | intracellular | 6.3.2.12, 6.3.2.17 | PSEBR_a3858 | -
2-amino-4-hydroxy-6-hydroxymethyl-7,8-dihydropteridine-diphosphate:4-aminobenzoate 2-amino-4-hydroxydihydropteridine-6-methenyltransferase | 2-Amino-4-hydroxy-6-hydroxymethyl-7,8-dihydropteridine diphosphate + 4-aminobenzoate ⇌ diphosphate(3-) + 7,8-dihydropteroate | intracellular | 2.5.1.15 | PSEBR_a774 | -
2-amino-4-hydroxy-6-hydroxymethyl-7,8-dihydropteridine:4-aminobenzoate 2-amino-4-hydroxydihydropteridine-6-methenyltransferase | H2O + 7,8-dihydropteroate ⇌ 4-aminobenzoate + 2-amino-6-(hydroxymethyl)-7,8-dihydropteridin-4-ol | intracellular | 2.5.1.15 | PSEBR_a774 | -
ATP:2-amino-4-hydroxy-6-hydroxymethyl-7,8-dihydropteridine 6'-pyrophosphotransferase | H(+) + 2-Amino-4-hydroxy-6-hydroxymethyl-7,8-dihydropteridine diphosphate + AMP ⇌ ATP + 2-amino-6-(hydroxymethyl)-7,8-dihydropteridin-4-ol | intracellular | 2.7.6.3 | PSEBR_a4815 or PSEBR_a5146 | -
2-amino-4-hydroxy-6-(D-erythro-1,2,3-trihydroxypropyl)-7,8-dihydropteridine glycolaldehyde-lyase | 7,8-dihydroneopterin ⇌ glycolaldehyde + 2-amino-6-(hydroxymethyl)-7,8-dihydropteridin-4-ol | intracellular | 4.1.2.25 | PSEBR_a5147 | -
4-amino-4-deoxychorismate pyruvate-lyase | H(+) + pyruvate + 4-aminobenzoate ⇌ 4-amino-4-deoxychorismate(1-) | intracellular | 4.1.3.38 | PSEBR_a4048 | -
chorismate:L-glutamine aminotransferase | chorismate(2-) + L-glutamine zwitterion ⇌ 4-amino-4-deoxychorismate(1-) + L-glutamate | intracellular | 2.6.1.85 | PSEBR_a3963 | -
Tetrahydrofolyl-[Glu](n):L-glutamate gamma-ligase (ADP-forming) | Tetrahydrofolyl-[Glu](n) + ATP + L-glutamate ⇌ Tetrahydrofolyl-[Glu](n) + ADP + phosphate | intracellular | 6.3.2.17 | PSEBR_a3858 | -
Tetrahydrofolate:L-glutamate gamma-ligase (ADP-forming) | ATP + (6S)-5,6,7,8-tetrahydrofolate + L-glutamate ⇌ a tetrahydrofolate-glutamate + ADP + phosphate | intracellular | 6.3.2.17 | PSEBR_a3858 | -
GTP 8,9-lyase (cyclic pyranopterin monophosphate-forming) | H2O + GTP ⇌ diphosphate(3-) + cyclic pyranopterin monophosphate hydrate | intracellular | 4.1.99.18 | PSEBR_a3143 or PSEBR_a4041 or PSEBR_a4586 | -
R09395 | cyclic pyranopterin monophosphate hydrate + 2 a sulfur acceptor ⇌ Molybdopterin | intracellular | - | PSEBR_a4584 or PSEBR_a4585 | -
5,6,7,8-tetrahydrofolate:NADP+ oxidoreductase | 2 H(+) + 2 NADPH + folate ⇌ 2 NADP(+) + (6S)-5,6,7,8-tetrahydrofolate | intracellular | 1.5.1.3 | PSEBR_a5358 | -
7-aminomethyl-7-carbaguanine:NADP+ oxidoreductase | 3 H(+) + 7-cyano-7-deazaguanine + 2 NADPH ⇌ 7-ammoniomethyl-7-deazaguanine + 2 NADP(+) | intracellular | 1.7.1.13 | PSEBR_a1772 | -
GTP 8,9-hydrolase | H(+) + H2O + GTP ⇌ Formamidopyrimidine nucleoside triphosphate | intracellular | 3.5.4.16 | PSEBR_a4178 or PSEBR_a4712 | -
formamidopyrimidine nucleoside triphosphate amidohydrolase | H2O + Formamidopyrimidine nucleoside triphosphate ⇌ 2 H(+) + formate + triaminopyrimidine triphosphate | intracellular | 3.5.4.16 | PSEBR_a4178 or PSEBR_a4712 | -
2,5-Diaminopyrimidine nucleoside triphosphate mutase | H(+) + triaminopyrimidine triphosphate ⇌ 2,5-Diamino-6-(5'-triphosphoryl-3',4'-trihydroxy-2'-oxopentyl)- amino-4-oxopyrimidine | intracellular | 3.5.4.16 | PSEBR_a4178 or PSEBR_a4712 | -
2-Amino-4-hydroxy-6-(erythro-1,2,3-trihydroxypropyl) dihydropteridine triphosphate hydrolase | H(+) + H2O + 7,8-dihydroneopterin 3'-triphosphate(4-) ⇌ 2,5-Diamino-6-(5'-triphosphoryl-3',4'-trihydroxy-2'-oxopentyl)- amino-4-oxopyrimidine | intracellular | 3.5.4.16 | PSEBR_a4178 or PSEBR_a4712 | -
7-carboxy-7-carbaguanine:ammonia ligase (ADP-forming) | H(+) + H2O + 7-cyano-7-deazaguanine + ADP + phosphate ⇌ NH4(+) + ATP + 7-carboxy-7-deazaguanine | intracellular | 6.3.4.20 | PSEBR_a4432 | -
6-carboxy-5,6,7,8-tetrahydropterin ammonia-lyase | H(+) + 6-carboxy-5,6,7,8-tetrahydropterin ⇌ NH4(+) + 7-carboxy-7-deazaguanine | intracellular | 4.3.99.3 | PSEBR_a4433 | -
2-Amino-4-hydroxy-6-(erythro-1,2,3-trihydroxypropyl) dihydropteridine triphosphate phosphohydrolase (alkaline optimum) | 3 H2O + 7,8-dihydroneopterin 3'-triphosphate(4-) ⇌ 2 H(+) + 3 phosphate + 7,8-dihydroneopterin | intracellular | 3.1.3.1 | PSEBR_a481 or PSEBR_a794 or PSEBR_a903 | -
2-amino-4-hydroxy-6-(erythro-1,2,3-trihydroxypropyl) dihydropteridine triphosphate lyase | H(+) + triphosphate(4-) + 6-pyruvoyl-5,6,7,8-tetrahydropterin ⇌ H(+) + 7,8-dihydroneopterin 3'-triphosphate(4-) | intracellular | 4.2.3.12 | PSEBR_a3894 | -
7,8-dihydroneopterin 3'-triphosphate acetaldehyde-lyase (6-carboxy-5,6,7,8-tetrahydropterin and triphosphate-forming) | H(+) + H2O + 7,8-dihydroneopterin 3'-triphosphate(4-) ⇌ 2 H(+) + 6-carboxy-5,6,7,8-tetrahydropterin + triphosphate(4-) + acetaldehyde | intracellular | 4.1.2.50 | PSEBR_a3894 | -